Lipid metabolism > lipid degradation > glycerol degradation > glycerol kinase
Arabidopsis thaliana, MapMan bin assignment (Mercator4 X4, Ensembl Plants 39)

Identifier: 5.7.4.2
Parent bin: Lipid metabolism > lipid degradation > glycerol degradation

Genes assigned to this bin (1):
- NHO1 (Actin-like ATPase superfamily protein)
